Salvage Pathways of Pyrimidine Deoxyribonucleotides (SMP0477746)

Organism: Bacteroides sp. 4_1_36
Category: Metabolite Pathway / Metabolic
Propagated by homology from SMP0002073

Summary:
The pathway begins with the introduction of deoxycytidine into the cytosol, either through a nupG symporter or a nupC symporter. Once inside it is deaminated when reacting with a water molecule, a hydrogen ion and a deoxycytidine deaminase resulting in the release of an ammonium and a deoxyuridine. Deoxyuridine can also be imported through a nupG symporter or a nupC symporter. Deoxyuridine can react with an ATP through a deoxyuridine kinase resulting in the release of a ADP , a hydrogen ion and a dUMP. Deoxyuridine can also react with a phosphate through a uracil phosphorylase resulting in the release of a uracil and a deoxy-alpha-D-ribose 1-phosphate. This compound in turn reacts with a thymine through a thymidine phosphorylase resulting in the release of a phosphate and a thymidine. Thymidine in turn reacts with an ATP through a thymidine kinase resulting in a release of an ADP, a hydrogen ion and a dTMP

Reactions among these elements:
1. Thymidine + Adenosine triphosphate => 5-Thymidylic acid + Adenosine diphosphate + Hydrogen Ion; catalysed by thymidine kinase
2. Deoxycytidine + Water + Hydrogen Ion => Ammonium + Deoxyuridine; catalysed by cytidine deaminase
3. Deoxyuridine + Adenosine triphosphate => dUMP + Adenosine diphosphate; catalysed by thymidine kinase

Proteins:
MFS transporter; Thymidine kinase; Cytidine deaminase

Genes in the diagram:
DXD65_17905, DXD65_10595, tdk, HMPREF1007_02779, cdd

Compounds and other labels in the diagram:
5-Thymidylic acid; Adenosine diphosphate; Adenosine triphosphate; Ammonium; Deoxycytidine; Deoxyribose 1-phosphate; Deoxyuridine; Hydrogen Ion; Magnesium; Phosphate; Protein; Thymidine; Thymine; Uracil; Water